Organism: Gossypium hirsutum
Source: MapMan bin assignment (PLAZA 5.0)

Genes assigned to this bin (4):
Gohir.A02G074600, Gohir.A06G041400, Gohir.D02G081600, Gohir.D06G042300

MapMan bin: Protein biosynthesis > organelle machinery > mitochondrial ribosome > small ribosomal subunit proteome > component mtRPS13 or psRPS13
Identifier: 17.7.1.2.11
Parent bin: Protein biosynthesis > organelle machinery > mitochondrial ribosome > small ribosomal subunit proteome
